Organism: Butyrivibrio proteoclasticus. Proteins placed by automatic annotation (unreviewed entries).

Sub-pathway: N(2)-acetyl-L-ornithine from L-glutamate
Step 1 of 4: amino-acid N-acetyltransferase (EC 2.3.1.1); glutamate N-acetyltransferase (EC 2.3.1.35). Genes: argJ (SAMN04487928_103102, A0A1I5R3F5)
  L-glutamate + acetyl-CoA = N-acetyl-L-glutamate + CoA + H(+) [RHEA:24292]
  N(2)-acetyl-L-ornithine + L-glutamate = N-acetyl-L-glutamate + L-ornithine [RHEA:15349]
Step 2 of 4: acetylglutamate kinase (EC 2.7.2.8). Genes: argB (SAMN04487928_103101, A0A1I5R3E8)
  N-acetyl-L-glutamate + ATP = N-acetyl-L-glutamyl 5-phosphate + ADP [RHEA:14629]
Step 3 of 4: N-acetyl-gamma-glutamyl-phosphate reductase (EC 1.2.1.38). Genes: argC (SAMN04487928_103104, A0A1I5R425)
  N-acetyl-L-glutamate 5-semialdehyde + phosphate + NADP(+) = N-acetyl-L-glutamyl 5-phosphate + NADPH + H(+) [RHEA:21588]
Step 4 of 4: acetylornithine transaminase (EC 2.6.1.11). Genes: argD (SAMN04487928_103100, A0A1I5R3C9)
  N(2)-acetyl-L-ornithine + 2-oxoglutarate = N-acetyl-L-glutamate 5-semialdehyde + L-glutamate [RHEA:18049]

Sub-pathway: carbamoyl phosphate from bicarbonate
Step 1 of 1: carbamoyl-phosphate synthase (glutamine-hydrolyzing) (EC 6.3.5.5). Genes: carA (SAMN04487928_104155, A0A1I5RRG0)
  hydrogencarbonate + L-glutamine + 2 ATP + H2O = carbamoyl phosphate + L-glutamate + 2 ADP + phosphate + 2 H(+) [RHEA:18633]
  L-glutamine + H2O = L-glutamate + NH4(+) [RHEA:15889]
Step 1 of 1: carbamoyl-phosphate synthase (glutamine-hydrolyzing) (EC 6.3.5.5); carbamoyl-phosphate synthase (ammonia) (EC 6.3.4.16). Genes: carB (SAMN04487928_104154, A0A1I5RRP8)
  hydrogencarbonate + L-glutamine + 2 ATP + H2O = carbamoyl phosphate + L-glutamate + 2 ADP + phosphate + 2 H(+) [RHEA:18633]
  hydrogencarbonate + NH4(+) + 2 ATP = carbamoyl phosphate + 2 ADP + phosphate + 2 H(+) [RHEA:18029]

Sub-pathway: L-arginine from L-ornithine and carbamoyl phosphate
Step 2 of 3: argininosuccinate synthase (EC 6.3.4.5). Genes: argG (SAMN04487928_103105, A0A1I5R480)
  L-citrulline + L-aspartate + ATP = 2-(N(omega)-L-arginino)succinate + AMP + diphosphate + H(+) [RHEA:10932]
Step 3 of 3: argininosuccinate lyase (EC 4.3.2.1). Genes: argH (SAMN04487928_1545, A0A1I5YRA4)
  2-(N(omega)-L-arginino)succinate = fumarate + L-arginine [RHEA:24020]

Not placed at a step:
Other members. Genes: argR (SAMN04487928_109103, A0A1I5TLS3)

Pathway: L-arginine biosynthesis (amino-acid biosynthesis) in Butyrivibrio proteoclasticus.
